Regulon: Pbr040796.1 targets
Species: Pyrus bretschneideri
Database: PlantRegMap
Method: promoter scan with the factor's binding motif, no further support

Genes with the motif in their promoter (207):
Pbr000851.1 Pbr001408.1 Pbr001828.1 Pbr002033.1 Pbr002441.1 Pbr002653.1 Pbr002661.1 Pbr002831.1 Pbr003342.1 Pbr003416.1 Pbr003659.1 Pbr003673.1 Pbr003752.1 Pbr003847.1 Pbr004773.1 Pbr005209.1 Pbr005358.1 Pbr005674.1 Pbr005697.1 Pbr005730.1 Pbr005795.1 Pbr006223.1 Pbr006274.1 Pbr006393.1 Pbr006670.1
Pbr006841.1 Pbr006978.1 Pbr007276.1 Pbr007334.1 Pbr007398.1 Pbr007517.1 Pbr007908.1 Pbr007970.1 Pbr008327.1 Pbr008343.1 Pbr008363.1 Pbr008754.1 Pbr008855.1 Pbr008917.1 Pbr009361.1 Pbr009671.1 Pbr009672.1 Pbr009806.1 Pbr009945.1 Pbr009963.1 Pbr010666.1 Pbr010960.1 Pbr011069.1 Pbr011110.2 Pbr011204.1
Pbr011299.1 Pbr011426.1 Pbr011875.1 Pbr011999.1 Pbr012529.1 Pbr012655.2 Pbr012704.1 Pbr012885.1 Pbr013082.1 Pbr013133.1 Pbr013147.1 Pbr013403.1 Pbr013488.1 Pbr013499.1 Pbr013598.1 Pbr014150.1 Pbr014190.1 Pbr014928.1 Pbr015487.1 Pbr015548.1 Pbr015718.1 Pbr015917.1 Pbr016046.1 Pbr016090.1 Pbr016304.1
Pbr016431.1 Pbr016554.1 Pbr016743.1 Pbr017132.1 Pbr017622.1 Pbr017918.1 Pbr017939.1 Pbr018108.1 Pbr018131.1 Pbr018617.1 Pbr018806.1 Pbr018936.1 Pbr018951.1 Pbr019024.1 Pbr019118.1 Pbr019171.1 Pbr019456.1 Pbr019549.1 Pbr019710.1 Pbr019730.1 Pbr019955.1 Pbr020141.1 Pbr020298.1 Pbr020480.1 Pbr020557.1
Pbr020607.1 Pbr020641.1 Pbr020947.1 Pbr021054.1 Pbr021264.1 Pbr021312.1 Pbr021434.1 Pbr021617.1 Pbr021739.1 Pbr022019.1 Pbr022236.1 Pbr022426.1 Pbr022656.1 Pbr022708.1 Pbr022720.1 Pbr022858.1 Pbr022903.1 Pbr022919.1 Pbr022926.1 Pbr023165.1 Pbr023620.1 Pbr023785.1 Pbr023786.1 Pbr023963.1 Pbr024152.1
Pbr024184.1 Pbr024322.1 Pbr025442.1 Pbr025695.1 Pbr025956.1 Pbr026123.1 Pbr026374.1 Pbr026471.1 Pbr026654.2 Pbr026780.1 Pbr027108.1 Pbr027404.1 Pbr027613.1 Pbr027623.1 Pbr027631.1 Pbr027730.1 Pbr028565.1 Pbr028735.1 Pbr028986.1 Pbr029003.1 Pbr029615.1 Pbr029648.1 Pbr030184.1 Pbr030216.1 Pbr030377.1
Pbr030393.1 Pbr031116.1 Pbr031387.1 Pbr031404.1 Pbr031720.1 Pbr032080.1 Pbr032375.1 Pbr032550.1 Pbr032914.1 Pbr032948.3 Pbr032983.1 Pbr033046.1 Pbr033294.1 Pbr033378.1 Pbr033503.1 Pbr033638.1 Pbr033995.1 Pbr034042.1 Pbr034054.1 Pbr034383.2 Pbr034795.1 Pbr034827.1 Pbr034844.1 Pbr035236.1 Pbr035284.1
Pbr035768.1 Pbr036664.1 Pbr036695.1 Pbr036918.1 Pbr037252.1 Pbr037357.1 Pbr037395.1 Pbr037898.1 Pbr037920.1 Pbr038023.1 Pbr038124.1 Pbr038488.1 Pbr038807.1 Pbr039201.1 Pbr039204.1 Pbr039563.1 Pbr040625.1 Pbr040804.1 Pbr040873.1 Pbr041015.1 Pbr041259.1 Pbr041327.1 Pbr041618.1 Pbr041924.1 Pbr042150.2
Pbr042165.1 Pbr042255.1 Pbr042668.1 Pbr042744.1 Pbr042783.1 Pbr042818.1 Pbr042921.1
